Chromatin organisation > nucleosome remodeling > other chromatin remodeling activities > Rad54-like group
Actinidia chinensis, MapMan bin assignment (PLAZA 5.0)

Identifier: 12.4.8.1
Parent bin: Chromatin organisation > nucleosome remodeling > other chromatin remodeling activities
Child terms with annotated genes: Chromatin organisation > nucleosome remodeling > other chromatin remodeling activities > Rad54-like group > chromatin remodeling factor (RAD54) (1); Chromatin organisation > nucleosome remodeling > other chromatin remodeling activities > Rad54-like group > chromatin remodeling factor (ATRX) (2)

Chromatin organisation > nucleosome remodeling > other chromatin remodeling activities > Rad54-like group > chromatin remodeling factor (RAD54) (1):
- Actinidia27954

Chromatin organisation > nucleosome remodeling > other chromatin remodeling activities > Rad54-like group > chromatin remodeling factor (ATRX) (2):
Actinidia38932, Actinidia34760
